Organism: Solanum lycopersicum
Source: MapMan bin assignment (PLAZA 5.0)

Genes assigned to this bin (4):
- LOC101251987 (uncharacterized LOC101251987)
- LOC101261370 (plastid division protein PDV2)
- Solyc03g007440.4
- Solyc03g007500.4

MapMan bin: Cell cycle organisation > organelle division > plastid division > ARC5-recruitment factor (PDV)
Identifier: 13.6.1.4
Parent bin: Cell cycle organisation > organelle division > plastid division
